Malonyl-CoA biosynthesis in Aspergillus versicolor CBS 583.65

Class: Lipid metabolism. Proteins placed by automatic annotation (unreviewed entries).

Sub-pathway: malonyl-CoA from acetyl-CoA
Step 1 of 1: biotin carboxylase (EC 6.3.4.14); acetyl-CoA carboxylase (EC 6.4.1.2). Genes: ASPVEDRAFT_41004 (A0A1L9PIV1)
  N(6)-biotinyl-L-lysyl-[protein] + hydrogencarbonate + ATP = N(6)-carboxybiotinyl-L-lysyl-[protein] + ADP + phosphate + H(+) [RHEA:13501]
  hydrogencarbonate + acetyl-CoA + ATP = malonyl-CoA + ADP + phosphate + H(+) [RHEA:11308]

Not placed at a step:
Other members. Genes: ASPVEDRAFT_199479 (A0A1L9PWX7)
